# Solute transport > carrier-mediated transport > ZIP family > metal cation transporter (IAR)

Organism: Triticum dicoccoides
Source: MapMan bin assignment (PLAZA 5.0)

Genes assigned to this bin (2):
- LOC119275195 (IAA-alanine resistance protein 1)
- TRIDC3AG015100

Identifier: 24.2.11.3
Parent bin: Solute transport > carrier-mediated transport > ZIP family
